# Sphingolipid metabolism - Buceros rhinoceros silvestris (rhinoceros hornbill)
KEGG pathway brhi00600
Organism: Buceros rhinoceros silvestris (rhinoceros hornbill) (Eukaryotes > Animals > Birds > other Telluraves)
The steps and any description are KEGG's general ones. This genome's genes are matched to them by orthology.
Class: Metabolism > Lipid metabolism

Sphingosine biosynthesis (module M00099, complete in this genome)
(1) Palmitoyl-CoA => 3-Dehydrosphinganine. Palmitoyl-CoA + L-Serine <=> 3-Dehydrosphinganine + CoA + CO2 (R01281, EC 2.3.1.50). Catalysed by serine palmitoyltransferase: 104489279, SPTLC3 (104498531), SPTLC2 (104500039).
(2) 3-Dehydrosphinganine => Sphinganine. Sphinganine + NADP+ <=> 3-Dehydrosphinganine + NADPH + H+ (R02978, EC 1.1.1.102). Catalysed by 3-dehydrosphinganine reductase: KDSR (104489985).
(3) Sphinganine => Dihydroceramide. Acyl-CoA + Sphinganine <=> CoA + Dihydroceramide (R06517, EC 2.3.1.291, 2.3.1.297, 2.3.1.298, 2.3.1.299). Catalysed by sphingoid base N-stearoyltransferase: CERS1 (104489514); sphingoid base N-palmitoyltransferase: CERS6 (104489274), CERS5 (104492605); very-long-chain ceramide synthase: 104490334; very-long-chain ceramide synthase / ultra-long-chain ceramide synthase: CERS3 (104496347).
(4) Dihydroceramide => N-Acylsphingosine. Dihydroceramide + 2 Ferrocytochrome b5 + Oxygen + 2 H+ <=> N-Acylsphingosine + 2 Ferricytochrome b5 + 2 H2O (R06519, EC 1.14.19.17). Catalysed by sphingolipid 4-desaturase/C4-monooxygenase: DEGS1 (104487971), DEGS2 (104493985).
(5) N-Acylsphingosine => Sphingosine. N-Acylsphingosine + H2O <=> Fatty acid + Sphingosine (R01494, EC 3.5.1.23). Catalysed by alkaline ceramidase: ACER2 (104491108), ACER1 (104493108); acid ceramidase: ASAH1 (104501527); neutral ceramidase: ASAH2 (104493675).

Lactosylceramide biosynthesis (module M00066, complete in this genome)
(1) N-Acylsphingosine => Glucosylceramide. UDP-glucose + N-Acylsphingosine <=> UDP + Glucosylceramide (R01497, EC 2.4.1.80). Catalysed by ceramide glucosyltransferase: UGCG (104500101).
(2) Glucosylceramide => Lactosylceramide. Glucosylceramide + UDP-alpha-D-galactose <=> Lactosylceramide + UDP (R03354, EC 2.4.1.274). Catalysed by beta-1,4-galactosyltransferase 6: B4GALT6 (104488418); beta-1,4-galactosyltransferase 5: B4GALT5 (104497025).

Sphingosine degradation (module M00100, complete in this genome)
(1) Sphingosine => Sphingosine 1-phosphate. Sphingosine + ATP <=> Sphingosine 1-phosphate + ADP (R01926, EC 2.7.1.91). Catalysed by sphingosine kinase: 104489450.
(2) Sphingosine 1-phosphate => Ethanolamine phosphate. Sphingosine 1-phosphate <=> Ethanolamine phosphate + Hexadecenal (R06516, EC 4.1.2.27). Catalysed by sphinganine-1-phosphate aldolase: SGPL1 (104495576).

Sulfoglycolipids biosynthesis, ceramide/1-alkyl-2-acylglycerol => sulfatide/seminolipid (module M00067, complete in this genome)
(1) N-Acylsphingosine => Galactosylceramide. UDP-alpha-D-galactose + N-Acylsphingosine <=> UDP + Galactosylceramide (R01500, EC 2.4.1.47). Catalysed by ceramide galactosyltransferase: 104492239, UGT8 (104499174).
(2) Galactosylceramide => Sulfatide. 3'-Phosphoadenylyl sulfate + Galactosylceramide <=> Adenosine 3',5'-bisphosphate + Sulfatide (R04017, EC 2.8.2.11). Catalysed by galactosylceramide sulfotransferase: GAL3ST1 (104502308).
(3) New starting compound: 1-Alkyl-2-acylglycerol => Galactosyl-1-alkyl-2-acylglycerol. 1-Alkyl-2-acylglycerol + UDP-alpha-D-galactose <=> Galactosyl-1-alkyl-2-acylglycerol + UDP (R10804, EC 2.4.1.47). Catalysed by ceramide galactosyltransferase: 104492239, UGT8.
(4) Galactosyl-1-alkyl-2-acylglycerol => Seminolipid. 3'-Phosphoadenylyl sulfate + Galactosyl-1-alkyl-2-acylglycerol <=> Adenosine 3',5'-bisphosphate + Seminolipid (R10805, EC 2.8.2.11). Catalysed by galactosylceramide sulfotransferase: GAL3ST1.

Further reactions
  Dihydroceramide => Sphinganine. Dihydroceramide + H2O <=> Fatty acid + Sphinganine (R06518, EC 3.5.1.23). Catalysed by acid ceramidase: ASAH1; neutral ceramidase: ASAH2.
  Sphinganine => Sphinganine 1-phosphate. ATP + Sphinganine <=> ADP + Sphinganine 1-phosphate (R02976, EC 2.7.1.91). Catalysed by sphingosine kinase: 104489450.
  Sphinganine 1-phosphate => Ethanolamine phosphate. Sphinganine 1-phosphate <=> Ethanolamine phosphate + Hexadecanal (R02464, EC 4.1.2.27). Catalysed by sphinganine-1-phosphate aldolase: SGPL1.
  Sphinganine 1-phosphate => Sphinganine. Sphinganine 1-phosphate + H2O <=> Sphinganine + Orthophosphate (R06520, EC 3.1.3.4). Catalysed by phospholipid phosphatase: PLPP3 (104492840), PLPP2 (104494146), PLPP1 (104501375); sphingosine-1-phosphate phosphatase 1: SGPP1 (104491160); sphingosine-1-phosphate phosphotase 2: SGPP2 (104489353).
  Phytoceramide => Phytosphingosine. Phytoceramide + H2O <=> Fatty acid + Phytosphingosine (R06528, EC 3.5.1.23). Catalysed by acid ceramidase: ASAH1; neutral ceramidase: ASAH2.
  N-Acylsphingosine => Ceramide 1-phosphate. ATP + N-Acylsphingosine <=> ADP + Ceramide 1-phosphate (R01495, EC 2.7.1.138). Catalysed by ceramide kinase: CERK (104489399).
  Ceramide 1-phosphate => N-Acylsphingosine. Ceramide 1-phosphate + H2O <=> N-Acylsphingosine + Orthophosphate (R06522, EC 3.1.3.4). Catalysed by phospholipid phosphatase: PLPP3, PLPP2, PLPP1; sphingosine-1-phosphate phosphatase 1: SGPP1; sphingosine-1-phosphate phosphotase 2: SGPP2.
  Galactosylceramide => N-Acylsphingosine. Galactosylceramide + H2O <=> D-Galactose + N-Acylsphingosine (R03617, EC 3.2.1.46). Catalysed by galactosylceramidase: GALC (104493482).
  Sphingomyelin => N-Acylsphingosine. Sphingomyelin + H2O <=> N-Acylsphingosine + Choline phosphate (R02541, EC 3.1.4.12). Catalysed by sphingomyelin phosphodiesterase 2: SMPD2 (104497863); sphingomyelin phosphodiesterase 3: SMPD3 (104499983); sphingomyelin phosphodiesterase 4: SMPD4 (104501820); ectonucleotide pyrophosphatase/phosphodiesterase family member 7: ENPP7 (104495551).
  N-Acylsphingosine <=> Sphingomyelin. N-Acylsphingosine + Phosphatidylcholine <=> Sphingomyelin + 1,2-Diacyl-sn-glycerol (R08969, EC 2.7.8.27). Catalysed by sphingomyelin synthase / ceramide phosphoethanolamine synthase / phosphatidylethanolamine phospholipase C: SGMS2 (104499641).
  N-Acylsphingosine => Ceramide phosphoethanolamine. Phosphatidylethanolamine + N-Acylsphingosine <=> Ceramide phosphoethanolamine + 1,2-Diacyl-sn-glycerol (R13541, EC 2.7.8.48). Catalysed by sphingomyelin synthase / ceramide phosphoethanolamine synthase / phosphatidylethanolamine phospholipase C: SGMS2; ceramide phosphoethanolamine synthase / phosphatidylethanolamine phospholipase C: SAMD8 (104492108).
  Digalactosylceramide => Galactosylceramide. Digalactosylceramide + H2O <=> Galactosylceramide + D-Galactose (R04019, EC 3.2.1.22). Catalysed by alpha-galactosidase: GLA (104489700).
  Digalactosylceramide => Digalactosylceramide sulfate. 3'-Phosphoadenylyl sulfate + Digalactosylceramide <=> Adenosine 3',5'-bisphosphate + Digalactosylceramide sulfate (R05105, EC 2.8.2.11). Catalysed by galactosylceramide sulfotransferase: GAL3ST1.
  Sphingosine => N-Acylsphingosine. Acyl-CoA + Sphingosine <=> CoA + N-Acylsphingosine (R01496, EC 2.3.1.291, 2.3.1.297, 2.3.1.298, 2.3.1.299). Catalysed by sphingoid base N-stearoyltransferase: CERS1; sphingoid base N-palmitoyltransferase: CERS6, CERS5; very-long-chain ceramide synthase: 104490334; very-long-chain ceramide synthase / ultra-long-chain ceramide synthase: CERS3.
  Sphingosine => Psychosine. UDP-alpha-D-galactose + Sphingosine <=> UDP + Psychosine (R01928, EC 2.4.1.47). Catalysed by ceramide galactosyltransferase: 104492239, UGT8.
  Psychosine => Sphingosine. Psychosine + H2O <=> D-Galactose + Sphingosine (R13179, EC 3.2.1.46). Catalysed by galactosylceramidase: GALC.
  Glucosylceramide => N-Acylsphingosine. Glucosylceramide + H2O <=> D-Glucose + N-Acylsphingosine (R01498, EC 3.2.1.45). Catalysed by glucosylceramidase: GBA1 (104495578); non-lysosomal glucosylceramidase: GBA2 (104497583).
  Lactosylceramide => Glucosylceramide. Lactosylceramide + H2O <=> Glucosylceramide + D-Galactose (R03355, EC 3.2.1.23). Catalysed by beta-galactosidase: GLB1 (104492723).
  Lactosylceramide => Lactosylceramide sulfate. 3'-Phosphoadenylyl sulfate + Lactosylceramide <=> Adenosine 3',5'-bisphosphate + Lactosylceramide sulfate (R12960, EC 2.8.2.11). Catalysed by galactosylceramide sulfotransferase: GAL3ST1.
  Gangliotriaosylceramide-II3 sulfate => Lactosylceramide sulfate. Gangliotriaosylceramide-II3 sulfate + H2O <=> Lactosylceramide sulfate + N-Acetyl-D-galactosamine (R12963, EC 3.2.1.52). Catalysed by hexosaminidase: HEXB (104496852), HEXA (104497850).
  Sphingosine 1-phosphate => Sphingosine. Sphingosine 1-phosphate + H2O <=> Sphingosine + Orthophosphate (R06521, EC 3.1.3.4). Catalysed by phospholipid phosphatase: PLPP3, PLPP2, PLPP1; sphingosine-1-phosphate phosphatase 1: SGPP1; sphingosine-1-phosphate phosphotase 2: SGPP2.
  GM4 => Galactosylceramide. Galactosylceramide + N-Acetylneuraminate <=> GM4 + H2O (R04018, EC 3.2.1.18). Catalysed by sialidase-2/3/4: NEU4 (104490933), NEU2 (104496963).
  Globoside => alpha-D-Galactosyl-(1->4)-beta-D-galactosyl-(1->4)-beta-D-glucosyl-(1<->1)-ceramide. alpha-D-Galactosyl-(1->4)-beta-D-galactosyl-(1->4)-beta-D-glucosyl-(1<->1)-ceramide + N-Acetyl-D-galactosamine <=> Globoside + H2O (R04184, EC 3.2.1.52). Catalysed by hexosaminidase: HEXB, HEXA.
  alpha-D-Galactosyl-(1->4)-beta-D-galactosyl-(1->4)-beta-D-glucosyl-(1<->1)-ceramide => Lactosylceramide. alpha-D-Galactosyl-(1->4)-beta-D-galactosyl-(1->4)-beta-D-glucosyl-(1<->1)-ceramide + H2O <=> D-Galactose + Lactosylceramide (R03618, EC 3.2.1.22). Catalysed by alpha-galactosidase: GLA.
  D-Galactosyl-N-acetyl-D-galactosaminyl-(N-acetylneuraminyl)-D-galactosyl-D-glucosylceramide => N-Acetyl-D-galactosaminyl-(N-acetylneuraminyl)-D-galactosyl-D-glucosylceramide. D-Galactosyl-N-acetyl-D-galactosaminyl-(N-acetylneuraminyl)-D-galactosyl-D-glucosylceramide + H2O <=> N-Acetyl-D-galactosaminyl-(N-acetylneuraminyl)-D-galactosyl-D-glucosylceramide + D-Galactose (R04633, EC 3.2.1.23). Catalysed by beta-galactosidase: GLB1.
  N-Acetyl-D-galactosaminyl-(N-acetylneuraminyl)-D-galactosyl-D-glucosylceramide => GM3. N-Acetyl-D-galactosaminyl-(N-acetylneuraminyl)-D-galactosyl-D-glucosylceramide + H2O <=> GM3 + N-Acetyl-D-galactosamine (R04586, EC 3.2.1.52). Catalysed by hexosaminidase: HEXB, HEXA.
  GM3 => Lactosylceramide. Lactosylceramide + N-Acetylneuraminate <=> GM3 + H2O (R03491, EC 3.2.1.18). Catalysed by sialidase-2/3/4: NEU4, NEU2.
  GA1 => GA2. GA1 + H2O <=> GA2 + D-Galactose (R05112, EC 3.2.1.23). Catalysed by beta-galactosidase: GLB1.
  GA2 => Lactosylceramide. GA2 + H2O <=> Lactosylceramide + N-Acetyl-D-galactosamine (R03492, EC 3.2.1.52). Catalysed by hexosaminidase: HEXB, HEXA.
  D-Glucosylsphingosine => Sphingosine. D-Glucosylsphingosine + H2O <=> D-Glucose + Sphingosine (R13178, EC 3.2.1.45). Catalysed by glucosylceramidase: GBA1; non-lysosomal glucosylceramidase: GBA2.

Other genes on the map
  104502063: proactivator polypeptide-like [K12382]
  PSAP (104502064): prosaposin [K12382]

Modules complete in this genome
  Lactosylceramide biosynthesis (M00066)
  Sphingosine biosynthesis (M00099)
  Sphingosine degradation (M00100)
  Sulfoglycolipids biosynthesis, ceramide/1-alkyl-2-acylglycerol => sulfatide/seminolipid (M00067)
  Ceramide biosynthesis (M00094)
